# Phenylalanine, tyrosine and tryptophan biosynthesis - Sphingopyxis indica
KEGG pathway sina00400
Organism: Sphingopyxis indica (Prokaryotes > Bacteria > Alphaproteobacteria > Sphingopyxis)
Genes are placed on KEGG's reference pathway by orthology. The organism may not use every step.
Only part of this genome's gene assignments is listed here.
Class: Metabolism > Amino acid metabolism

Shikimate pathway, phosphoenolpyruvate + erythrose-4P => chorismate (module M00022, complete in this genome):
Step 1: Phosphoenolpyruvate + D-Erythrose 4-phosphate => 2-Dehydro-3-deoxy-D-arabino-heptonate 7-phosphate. Phosphoenolpyruvate + D-Erythrose 4-phosphate + H2O <=> 2-Dehydro-3-deoxy-D-arabino-heptonate 7-phosphate + Orthophosphate (R01826, EC 2.5.1.54). Catalysed by 3-deoxy-7-phosphoheptulonate synthase: KNJ79_16490.
Step 2: 2-Dehydro-3-deoxy-D-arabino-heptonate 7-phosphate => 3-Dehydroquinate. 2-Dehydro-3-deoxy-D-arabino-heptonate 7-phosphate <=> 3-Dehydroquinate + Orthophosphate (R03083, EC 4.2.3.4). Catalysed by 3-dehydroquinate synthase: aroB (KNJ79_12570).
Step 3: 3-Dehydroquinate <=> 3-Dehydroshikimate. 3-Dehydroquinate <=> 3-Dehydroshikimate + H2O (R03084, EC 4.2.1.10). Catalysed by 3-dehydroquinate dehydratase II: KNJ79_06290.
Step 4: 3-Dehydroshikimate <=> Shikimate. Shikimate + NADP+ <=> 3-Dehydroshikimate + NADPH + H+ (R02413, EC 1.1.1.25). Catalysed by shikimate dehydrogenase: aroE (KNJ79_21895).
Step 5: Shikimate => Shikimate 3-phosphate. ATP + Shikimate <=> ADP + Shikimate 3-phosphate (R02412, EC 2.7.1.71). Catalysed by shikimate kinase: KNJ79_12565.
Step 6: Shikimate 3-phosphate <=> 5-O-(1-Carboxyvinyl)-3-phosphoshikimate. Phosphoenolpyruvate + Shikimate 3-phosphate <=> Orthophosphate + 5-O-(1-Carboxyvinyl)-3-phosphoshikimate (R03460, EC 2.5.1.19). Catalysed by 3-phosphoshikimate 1-carboxyvinyltransferase: aroA (KNJ79_14445).
Step 7: 5-O-(1-Carboxyvinyl)-3-phosphoshikimate => Chorismate. 5-O-(1-Carboxyvinyl)-3-phosphoshikimate <=> Chorismate + Orthophosphate (R01714, EC 4.2.3.5). Catalysed by chorismate synthase: aroC (KNJ79_13070).

Tryptophan biosynthesis, chorismate => tryptophan (module M00023, complete in this genome):
Step 1: Chorismate => Anthranilate. Chorismate + Ammonia <=> Anthranilate + Pyruvate + H2O (R00985, EC 4.1.3.27). Catalysed by anthranilate synthase component I: trpE (KNJ79_06955); anthranilate synthase component II: KNJ79_06950. Alternatively: Chorismate + L-Glutamine <=> Anthranilate + Pyruvate + L-Glutamate (R00986, EC 4.1.3.27). Catalysed by anthranilate synthase component I: trpE; anthranilate synthase component II: KNJ79_06950.
Step 2: Anthranilate <=> N-(5-Phospho-D-ribosyl)anthranilate. N-(5-Phospho-D-ribosyl)anthranilate + Diphosphate <=> Anthranilate + 5-Phospho-alpha-D-ribose 1-diphosphate (R01073, EC 2.4.2.18). Catalysed by anthranilate phosphoribosyltransferase: trpD (KNJ79_06945).
Step 3: N-(5-Phospho-D-ribosyl)anthranilate <=> 1-(2-Carboxyphenylamino)-1-deoxy-D-ribulose 5-phosphate (R03509, EC 5.3.1.24). Catalysed by phosphoribosylanthranilate isomerase: KNJ79_10450.
Step 4: 1-(2-Carboxyphenylamino)-1-deoxy-D-ribulose 5-phosphate <=> Indoleglycerol phosphate. 1-(2-Carboxyphenylamino)-1-deoxy-D-ribulose 5-phosphate <=> Indoleglycerol phosphate + CO2 + H2O (R03508, EC 4.1.1.48). Catalysed by indole-3-glycerol phosphate synthase: trpC (KNJ79_06940).
Step 5: Indoleglycerol phosphate <=> L-Tryptophan. L-Serine + Indoleglycerol phosphate <=> L-Tryptophan + D-Glyceraldehyde 3-phosphate + H2O (R02722, EC 4.2.1.20). Catalysed by tryptophan synthase alpha chain: trpA (KNJ79_10435); tryptophan synthase beta chain: trpB (KNJ79_10445).

Phenylalanine biosynthesis, chorismate => phenylpyruvate => phenylalanine (module M00024, partly present):
Step 1: Chorismate <=> Prephenate (R01715, EC 5.4.99.5). Catalysed by chorismate mutase: KNJ79_11685.
Step 2: Prephenate => Phenylpyruvate. Prephenate <=> Phenylpyruvate + H2O + CO2 (R01373, EC 4.2.1.51). Catalysed by prephenate dehydratase: KNJ79_13245.
Step 3: Phenylpyruvate <=> L-Phenylalanine. L-Phenylalanine + 2-Oxoglutarate <=> Phenylpyruvate + L-Glutamate (R00694, EC 2.6.1.1, 2.6.1.9). Catalysed by aspartate aminotransferase: KNJ79_03665; histidinol-phosphate aminotransferase: KNJ79_22135.

Further reactions:
  Prephenate <=> 3-(4-Hydroxyphenyl)pyruvate. Prephenate + NAD+ <=> 3-(4-Hydroxyphenyl)pyruvate + CO2 + NADH + H+ (R01728, EC 1.3.1.12). Catalysed by cyclohexadieny/prephenate dehydrogenase: KNJ79_22140.
  3-(4-Hydroxyphenyl)pyruvate <=> L-Tyrosine. L-Tyrosine + 2-Oxoglutarate <=> 3-(4-Hydroxyphenyl)pyruvate + L-Glutamate (R00734, EC 2.6.1.1, 2.6.1.9). Catalysed by aspartate aminotransferase: KNJ79_03665; histidinol-phosphate aminotransferase: KNJ79_22135.
  L-Arogenate => L-Tyrosine. L-Arogenate + NAD+ <=> L-Tyrosine + CO2 + NADH + H+ (R00732, EC 1.3.1.43). Catalysed by cyclohexadieny/prephenate dehydrogenase: KNJ79_22140.
  L-Arogenate => L-Phenylalanine. L-Arogenate <=> L-Phenylalanine + H2O + CO2 (R00691, EC 4.2.1.51). Catalysed by prephenate dehydratase: KNJ79_13245.
  Indoleglycerol phosphate <=> Indole. Indoleglycerol phosphate <=> Indole + D-Glyceraldehyde 3-phosphate (R02340, EC 4.2.1.20). Catalysed by tryptophan synthase alpha chain: trpA; tryptophan synthase beta chain: trpB.
  Indole => L-Tryptophan. L-Serine + Indole <=> L-Tryptophan + H2O (R00674, EC 4.2.1.20). Catalysed by tryptophan synthase alpha chain: trpA; tryptophan synthase beta chain: trpB.
  L-Phenylalanine => L-Tyrosine. Tetrahydrobiopterin + L-Phenylalanine + Oxygen <=> Dihydrobiopterin + L-Tyrosine + H2O (R01795, EC 1.14.16.1). Catalysed by phenylalanine-4-hydroxylase: KNJ79_03595.

Modules complete in this genome:
  Shikimate pathway, phosphoenolpyruvate + erythrose-4P => chorismate (M00022)
  Tryptophan biosynthesis, chorismate => tryptophan (M00023)
